MapMan bin: Protein biosynthesis > organelle machinery > mitochondrial ribosome biogenesis > large ribosomal subunit proteome > component mL102
Species: Spirodela polyrhiza
Database: MapMan bin assignment (MapMan store resource 545)
Identifier: 17.6.1.2.38
Parent bin: Protein biosynthesis > organelle machinery > mitochondrial ribosome biogenesis > large ribosomal subunit proteome

Genes assigned to this bin (1):
- spipo11g0064900
